A KEGG organism pathway
Organism: Cedecea davisae (Prokaryotes > Bacteria > Enterobacteria > Cedecea)
Genes are placed on KEGG's reference pathway by orthology. The organism may not use every step.
Only part of this genome's gene assignments is listed here.

## Reactions
* Propenoyl-CoA <=> 3-Hydroxypropionyl-CoA. 3-Hydroxypropionyl-CoA <=> Propenoyl-CoA + H2O (R03045, EC 4.2.1.17). Catalysed by 3-hydroxyacyl-CoA dehydrogenase / enoyl-CoA hydratase / 3-hydroxybutyryl-CoA epimerase / enoyl-CoA isomerase: fadB (ACG1VR_21905).
* (Z)-But-2-ene-1,2,3-tricarboxylate <=> (2S,3R)-3-Hydroxybutane-1,2,3-tricarboxylate. (2S,3R)-3-Hydroxybutane-1,2,3-tricarboxylate <=> (Z)-But-2-ene-1,2,3-tricarboxylate + H2O (R04425, EC 4.2.1.99). Catalysed by aconitate hydratase 2 / 2-methylisocitrate dehydratase: acnB (ACG1VR_19160).
* (2S,3R)-3-Hydroxybutane-1,2,3-tricarboxylate <=> Succinate. (2S,3R)-3-Hydroxybutane-1,2,3-tricarboxylate <=> Pyruvate + Succinate (R00409, EC 4.1.3.30). Catalysed by isocitrate/methylisocitrate lyase: aceA (ACG1VR_21665).
* Propanoyl-CoA <=> Propionyladenylate. Propionyladenylate + CoA <=> AMP + Propanoyl-CoA (R00926, EC 6.2.1.1). Catalysed by acetyl-CoA synthetase: acs (ACG1VR_21360).
* Propionyladenylate <=> Propanoate. ATP + Propanoate <=> Diphosphate + Propionyladenylate (R01354, EC 6.2.1.1). Catalysed by acetyl-CoA synthetase: acs.
* Propanoyl phosphate <=> Propanoyl-CoA. Propanoyl-CoA + Orthophosphate <=> Propanoyl phosphate + CoA (R00921, EC 2.3.1.8). Catalysed by phosphate acetyltransferase: pta (ACG1VR_06825).
* 2-Oxobutanoate <=> Propanoyl-CoA. 2-Oxobutanoate + CoA <=> Propanoyl-CoA + Formate (R06987, EC 2.3.1.54). Catalysed by formate C-acetyltransferase: pflB (ACG1VR_03335), pflB (ACG1VR_15750).
* Enzyme N6-(dihydrolipoyl)lysine => Enzyme N6-(lipoyl)lysine. Enzyme N6-(dihydrolipoyl)lysine + NAD+ <=> Enzyme N6-(lipoyl)lysine + NADH + H+ (R07618, EC 1.8.1.4). Catalysed by dihydrolipoyl dehydrogenase: lpdA (ACG1VR_19165).
* Propanoate <=> Propanoyl phosphate. ATP + Propanoate <=> ADP + Propanoyl phosphate (R01353, EC 2.7.2.1). Catalysed by acetate kinase: ackA (ACG1VR_06830).
* Acetyl-CoA => Malonyl-CoA. ATP + Acetyl-CoA + HCO3- <=> ADP + Orthophosphate + Malonyl-CoA (R00742, EC 6.4.1.2). Catalysed by acetyl-CoA carboxylase, biotin carboxylase subunit: accC (ACG1VR_01860); acetyl-CoA carboxylase carboxyl transferase subunit beta: accD (ACG1VR_06670).
* Succinate <=> Succinyl-CoA. ATP + Succinate + CoA <=> ADP + Orthophosphate + Succinyl-CoA (R00405, EC 6.2.1.5). Catalysed by succinyl-CoA synthetase alpha subunit: sucD (ACG1VR_16790); succinyl-CoA synthetase beta subunit: sucC (ACG1VR_16795).

This pathway is Propanoate metabolism - Cedecea davisae.
KEGG pathway cdav00640
Class: Metabolism > Carbohydrate metabolism
